EMBL GEMs Stappia indica SBBC 49: Murein Biosynthesis
Organism: Stappia indica SBBC 49
12 reactions and 9 genes.
The model file names no subsystems; reactions are grouped by the subsystem or pathway that their identifiers have in BiGG, VMH, KEGG or MetaCyc, so a group may be only a fragment of its pathway.

- N-Acetyl-D-mannosamine + H2O + Phosphoenolpyruvate -> N-Acetylneuraminate + Phosphate in the cytosol. N-Acetylneuraminate pyruvate-lyase (EC 2.5.1.56), encoded by WP_067217039.1.
- H2O + Two linked disacharide pentapeptide and tripeptide murein units (uncrosslinked, middle of chain) -> D-Alanine + Two linked disacharide tetrapeptide and tripeptide murein units (uncrosslinked, middle of chain) in the periplasm. Murein D,D-carboxypeptidase (murein5p3p) (periplasm) (EC 3.4.16.4), encoded by WP_067216054.1 or WP_088946030.1.
- 2 Undecaprenyl-diphospho-N-acetylmuramoyl-(N-acetylglucosamine)-L-ala-D-glu-meso-2,6-diaminopimeloyl-D-ala-D-ala [cytosol] -> 2 H+ [cytosol] + 2 Undecaprenyl diphosphate [cytosol] + Two linked disacharide pentapeptide murein units (uncrosslinked, middle of chain) [periplasm]. Murein polymerizing transglycosylase, encoded by WP_067214723.1 or WP_067215820.1 or WP_067217316.1 or WP_067224424.1 or WP_083206555.1 or (WP_067214723.1 and WP_067224845.1) or (WP_067224424.1 and WP_067224845.1).
- Two linked disacharide pentapeptide murein units (uncrosslinked, middle of chain) -> D-Alanine + Two disacharide linked murein units, pentapeptide crosslinked tetrapeptide (A2pm->D-ala) (middle of chain) in the periplasm. Murein crosslinking transpeptidase 1A:(A2pm->D-ala) (periplasm), encoded by WP_067224424.1.
- H2O + Two disacharide linked murein units, pentapeptide crosslinked tetrapeptide (A2pm->D-ala) (middle of chain) -> D-Alanine + Two disacharide linked murein units, tetrapeptide corsslinked tetrapeptide (A2pm->D-ala) (middle of chain) in the periplasm. Murein D,D-carboxypeptidase (murein5px4p) (periplasm) (EC 3.4.16.4), encoded by WP_067216054.1 or WP_088946030.1.
- Two linked disacharide pentapeptide murein units (uncrosslinked, middle of chain) -> D-Alanyl-D-alanine + Two disacharide linked murein units, pentapeptide corsslinked tripeptide (A2pm->A2pm) (middle of chain) in the periplasm. Murein crosslinking transpeptidase 1B:(A2pm->A2pm) (periplasm), encoded by WP_067224424.1.
- H2O + Two disacharide linked murein units, pentapeptide corsslinked tripeptide (A2pm->A2pm) (middle of chain) -> D-Alanyl-D-alanine + Two disacharide linked murein units, tripeptide crosslinked tripeptide (A2pm->A2pm) (middle of chain) in the periplasm. Murein L,D-carboxypeptidase (murein5px3p) (periplasm) (EC 3.4.17.13), no gene assigned.
- H2O + Two linked disacharide pentapeptide murein units (uncrosslinked, middle of chain) -> D-Alanine + Two linked disacharide pentapeptide and tetrapeptide murein units (uncrosslinked, middle of chain) in the periplasm. Murein D,D-carboxypeptidase (murein5p5p) (periplasm) (EC 3.4.16.4), encoded by WP_067216054.1 or WP_088946030.1.
- H2O + Two linked disacharide pentapeptide and tetrapeptide murein units (uncrosslinked, middle of chain) -> D-Alanine + Two linked disacharide tetrapeptide murein units (uncrosslinked, middle of chain) in the periplasm. Murein D,D-carboxypeptidase (murein5p4p) (periplasm) (EC 3.4.16.4), encoded by WP_067216054.1 or WP_088946030.1.
- Undecaprenyl-diphospho-N-acetylmuramoyl-(N-acetylglucosamine)-L-ala-D-glu-meso-2,6-diaminopimeloyl-D-ala-D-ala [cytosol] + Two linked disacharide pentapeptide murein units (uncrosslinked, middle of chain) [periplasm] -> H+ [cytosol] + Undecaprenyl diphosphate [cytosol] + Three linked disacharide pentapeptide murein units (uncrosslinked, middle of chain) [periplasm]. Murein polymerizing transglycosylase 2 (three linked units), encoded by WP_067214723.1 or WP_067224424.1 or (WP_067214723.1 and WP_067224845.1) or (WP_067224424.1 and WP_067224845.1).
- Three linked disacharide pentapeptide murein units (uncrosslinked, middle of chain) -> 2 D-Alanine + Three disacharide linked murein units (pentapeptide crosslinked tetrapeptide (A2pm->D-ala) tetrapeptide corsslinked tetrapeptide (A2pm->D-ala)) (middle of chain) in the periplasm. Murein crosslinking transpeptidase 1A:(A2pm->D-ala) (periplasm), encoded by WP_067224424.1.
- H2O + Three disacharide linked murein units (pentapeptide crosslinked tetrapeptide (A2pm->D-ala) tetrapeptide corsslinked tetrapeptide (A2pm->D-ala)) (middle of chain) -> D-Alanine + Three disacharide linked murein units (tetrapeptide crosslinked tetrapeptide (A2pm->D-ala) & tetrapeptide corsslinked tetrapeptide (A2pm->D-ala)) (middle of chain) in the periplasm. Murein D,D-carboxypeptidase (murein5px4px4p) (periplasm) (EC 3.4.16.4), encoded by WP_067216054.1 or WP_088946030.1.

Genes: WP_067217039.1, WP_067224424.1, WP_067216054.1, WP_088946030.1, WP_067214723.1, WP_067215820.1, WP_067217316.1, WP_083206555.1, WP_067224845.1